NAD(+) biosynthesis in Urbifossiella limnaea

Class: Cofactor biosynthesis. Proteins placed by automatic annotation (unreviewed entries).

Sub-pathway: iminoaspartate from L-aspartate (oxidase route)
Step 1 of 1: L-aspartate oxidase (EC 1.4.3.16). Genes: nadB (ETAA1_35580, A0A517XVQ4)
  L-aspartate + O2 = iminosuccinate + H2O2 [RHEA:25876]

Sub-pathway: nicotinate D-ribonucleotide from quinolinate
Step 1 of 1: nicotinate-nucleotide diphosphorylase (carboxylating) (EC 2.4.2.19). Genes: nadC (ETAA1_44030, A0A517XY69)
  nicotinate beta-D-ribonucleotide + CO2 + diphosphate = quinolinate + 5-phospho-alpha-D-ribose 1-diphosphate + 2 H(+) [RHEA:12733]

Sub-pathway: deamido-NAD(+) from nicotinate D-ribonucleotide
Step 1 of 1: nicotinate-nucleotide adenylyltransferase (EC 2.7.7.18). Genes: nadD (ETAA1_43320, A0A517XXY0)
  nicotinate beta-D-ribonucleotide + ATP + H(+) = deamido-NAD(+) + diphosphate [RHEA:22860]

Sub-pathway: NAD(+) from deamido-NAD(+) (L-Gln route)
Step 1 of 1: NAD(+) synthase (glutamine-hydrolyzing) (EC 6.3.5.1). Genes: nadE_1 (ETAA1_52380, A0A517Y0F7)
  deamido-NAD(+) + L-glutamine + ATP + H2O = L-glutamate + AMP + diphosphate + NAD(+) + H(+) [RHEA:24384]

Sub-pathway: NAD(+) from deamido-NAD(+) (ammonia route)
Step 1 of 1: NAD(+) synthase (EC 6.3.1.5). Genes: nadE_2 (ETAA1_62060, A0A517Y3A4)
  deamido-NAD(+) + NH4(+) + ATP = AMP + diphosphate + NAD(+) + H(+) [RHEA:21188]

Not placed at a step:
Other members. Genes: nadA (ETAA1_00110, A0A517XKT9), ETAA1_12970 (A0A517XPE7)
